Organism: Ceratophyllum demersum
Source: MapMan bin assignment (PLAZA 5.0)

Receptor (1):
CDE06G1787

MapMan bin: Phytohormone action > signalling peptides > NCRP (non-cysteine-rich-peptide) category > GLV/RGF/CLEL-peptide activity
Identifier: 11.10.1.8
Parent bin: Phytohormone action > signalling peptides > NCRP (non-cysteine-rich-peptide) category
Child terms with annotated genes: Phytohormone action > signalling peptides > NCRP (non-cysteine-rich-peptide) category > GLV/RGF/CLEL-peptide activity > RGF-peptide receptor (RGFR) (1)
